Clusters of the STRING functional association network
Organism: Jaminaea rosea

Protein import into peroxisome matrix, and Bile acid metabolic process: BDZ90DRAFT_234006, BDZ90DRAFT_188854, BDZ90DRAFT_222120, BDZ90DRAFT_245804, BDZ90DRAFT_278422, BDZ90DRAFT_279361, BDZ90DRAFT_229217, BDZ90DRAFT_247796, BDZ90DRAFT_229116, BDZ90DRAFT_230203, BDZ90DRAFT_13674, BDZ90DRAFT_229588
Protein import into peroxisome matrix, and Bile acid metabolic process: BDZ90DRAFT_234006, BDZ90DRAFT_188854, BDZ90DRAFT_229217, BDZ90DRAFT_247796, BDZ90DRAFT_229116, BDZ90DRAFT_13674, BDZ90DRAFT_229588
GTPase complex, and Cyclase activity: BDZ90DRAFT_73781, BDZ90DRAFT_184895, BDZ90DRAFT_238250, BDZ90DRAFT_217196, BDZ90DRAFT_220615, BDZ90DRAFT_229866, BDZ90DRAFT_258526
Ethanol oxidation, and Valine catabolic process: BDZ90DRAFT_234843, BDZ90DRAFT_234344, BDZ90DRAFT_240419, BDZ90DRAFT_260175, BDZ90DRAFT_229054, BDZ90DRAFT_22246, BDZ90DRAFT_215283, BDZ90DRAFT_231172
Mixed, incl. TP53 regulates transcription of several additional cell death genes whose specific roles in p53-dependent apoptosis remain uncertain, and ACP-like superfamily: BDZ90DRAFT_256309, BDZ90DRAFT_93164, BDZ90DRAFT_247076, BDZ90DRAFT_233954, BDZ90DRAFT_276302, BDZ90DRAFT_86327, BDZ90DRAFT_123324, BDZ90DRAFT_246945, BDZ90DRAFT_234316, BDZ90DRAFT_58746, BDZ90DRAFT_280707, BDZ90DRAFT_234508, BDZ90DRAFT_243435, BDZ90DRAFT_280793, BDZ90DRAFT_233964, BDZ90DRAFT_261288, BDZ90DRAFT_233161, BDZ90DRAFT_212357, BDZ90DRAFT_228222, BDZ90DRAFT_58973, BDZ90DRAFT_279973, BDZ90DRAFT_260730, BDZ90DRAFT_89545, BDZ90DRAFT_234559, BDZ90DRAFT_227357, BDZ90DRAFT_275064, BDZ90DRAFT_221088, BDZ90DRAFT_181035, BDZ90DRAFT_279835, BDZ90DRAFT_232087, BDZ90DRAFT_260904, BDZ90DRAFT_239153, BDZ90DRAFT_180075, BDZ90DRAFT_214485, BDZ90DRAFT_219246, BDZ90DRAFT_231354, BDZ90DRAFT_271228, BDZ90DRAFT_148295, BDZ90DRAFT_242230, BDZ90DRAFT_153409, BDZ90DRAFT_210706, BDZ90DRAFT_259965, BDZ90DRAFT_260849, BDZ90DRAFT_260859, BDZ90DRAFT_277785, BDZ90DRAFT_232072, BDZ90DRAFT_230889, BDZ90DRAFT_258332, BDZ90DRAFT_235345, BDZ90DRAFT_278700, BDZ90DRAFT_263593, BDZ90DRAFT_229660, BDZ90DRAFT_229237, BDZ90DRAFT_258047, BDZ90DRAFT_248796, BDZ90DRAFT_229684, BDZ90DRAFT_257027, BDZ90DRAFT_230090, BDZ90DRAFT_277348
Mixed, incl. ACP-like superfamily, and Short-chain dehydrogenase/reductase SDR: BDZ90DRAFT_247076, BDZ90DRAFT_233954, BDZ90DRAFT_86327, BDZ90DRAFT_123324, BDZ90DRAFT_280707, BDZ90DRAFT_234508, BDZ90DRAFT_243435, BDZ90DRAFT_280793, BDZ90DRAFT_233964, BDZ90DRAFT_261288, BDZ90DRAFT_233161, BDZ90DRAFT_212357, BDZ90DRAFT_228222, BDZ90DRAFT_58973, BDZ90DRAFT_279973, BDZ90DRAFT_260730, BDZ90DRAFT_89545, BDZ90DRAFT_234559, BDZ90DRAFT_227357, BDZ90DRAFT_275064, BDZ90DRAFT_221088, BDZ90DRAFT_279835, BDZ90DRAFT_232087, BDZ90DRAFT_180075, BDZ90DRAFT_219246, BDZ90DRAFT_231354, BDZ90DRAFT_242230, BDZ90DRAFT_210706, BDZ90DRAFT_259965, BDZ90DRAFT_260859, BDZ90DRAFT_277785, BDZ90DRAFT_232072, BDZ90DRAFT_258332, BDZ90DRAFT_235345, BDZ90DRAFT_229660, BDZ90DRAFT_229237, BDZ90DRAFT_258047, BDZ90DRAFT_248796, BDZ90DRAFT_257027, BDZ90DRAFT_230090, BDZ90DRAFT_277348
Mixed, incl. ACP-like superfamily, and Short-chain dehydrogenase/reductase SDR: BDZ90DRAFT_247076, BDZ90DRAFT_233954, BDZ90DRAFT_86327, BDZ90DRAFT_123324, BDZ90DRAFT_280707, BDZ90DRAFT_234508, BDZ90DRAFT_243435, BDZ90DRAFT_280793, BDZ90DRAFT_233964, BDZ90DRAFT_233161, BDZ90DRAFT_212357, BDZ90DRAFT_58973, BDZ90DRAFT_279973, BDZ90DRAFT_260730, BDZ90DRAFT_234559, BDZ90DRAFT_227357, BDZ90DRAFT_275064, BDZ90DRAFT_221088, BDZ90DRAFT_279835, BDZ90DRAFT_219246, BDZ90DRAFT_231354, BDZ90DRAFT_242230, BDZ90DRAFT_277785, BDZ90DRAFT_232072, BDZ90DRAFT_258332, BDZ90DRAFT_235345, BDZ90DRAFT_229237, BDZ90DRAFT_258047, BDZ90DRAFT_257027, BDZ90DRAFT_277348
Mixed, incl. ACP-like superfamily, and Cytochrome P450, E-class, group I: BDZ90DRAFT_247076, BDZ90DRAFT_233954, BDZ90DRAFT_123324, BDZ90DRAFT_280707, BDZ90DRAFT_243435, BDZ90DRAFT_280793, BDZ90DRAFT_233964, BDZ90DRAFT_233161, BDZ90DRAFT_212357, BDZ90DRAFT_279973, BDZ90DRAFT_260730, BDZ90DRAFT_234559, BDZ90DRAFT_275064, BDZ90DRAFT_221088, BDZ90DRAFT_279835, BDZ90DRAFT_219246, BDZ90DRAFT_231354, BDZ90DRAFT_242230, BDZ90DRAFT_232072, BDZ90DRAFT_258332, BDZ90DRAFT_235345, BDZ90DRAFT_258047, BDZ90DRAFT_277348
Mixed, incl. ACP-like superfamily, and Zinc-binding dehydrogenase: BDZ90DRAFT_280707, BDZ90DRAFT_280793, BDZ90DRAFT_233964, BDZ90DRAFT_212357, BDZ90DRAFT_260730, BDZ90DRAFT_275064, BDZ90DRAFT_221088, BDZ90DRAFT_279835, BDZ90DRAFT_242230, BDZ90DRAFT_258332, BDZ90DRAFT_277348
Mixed, incl. Beta-ketoacyl synthase, C-terminal, and Acyl transferase domain superfamily: BDZ90DRAFT_260730, BDZ90DRAFT_221088, BDZ90DRAFT_242230, BDZ90DRAFT_258332, BDZ90DRAFT_277348
Polyketide synthase, phosphopantetheine-binding domain, and Cytochrome P450, E-class, group I: BDZ90DRAFT_233954, BDZ90DRAFT_123324, BDZ90DRAFT_233161, BDZ90DRAFT_279973, BDZ90DRAFT_232072
Domain of unknown function DUF2235, and TP53 regulates transcription of several additional cell death genes whose specific roles in p53-dependent apoptosis remain uncertain: BDZ90DRAFT_261288, BDZ90DRAFT_89545, BDZ90DRAFT_210706, BDZ90DRAFT_260859, BDZ90DRAFT_229660
Mixed, incl. Fumarylacetoacetase-like, C-terminal, and Aldehyde dehydrogenase, glutamic acid active site: BDZ90DRAFT_256309, BDZ90DRAFT_93164, BDZ90DRAFT_246945, BDZ90DRAFT_58746, BDZ90DRAFT_181035, BDZ90DRAFT_239153, BDZ90DRAFT_271228, BDZ90DRAFT_148295, BDZ90DRAFT_153409, BDZ90DRAFT_230889, BDZ90DRAFT_278700, BDZ90DRAFT_263593
Fumarylacetoacetase-like, C-terminal, and Aldehyde dehydrogenase, glutamic acid active site: BDZ90DRAFT_256309, BDZ90DRAFT_58746, BDZ90DRAFT_239153, BDZ90DRAFT_271228, BDZ90DRAFT_230889, BDZ90DRAFT_278700
Mixed, incl. The canonical retinoid cycle in rods (twilight vision), and CRAL/TRIO, N-terminal domain superfamily: BDZ90DRAFT_234753, BDZ90DRAFT_234138, BDZ90DRAFT_233538, BDZ90DRAFT_234459, BDZ90DRAFT_262091, BDZ90DRAFT_227702, BDZ90DRAFT_232885, BDZ90DRAFT_232259, BDZ90DRAFT_251512, BDZ90DRAFT_264502, BDZ90DRAFT_249116, BDZ90DRAFT_248443
Mixed, incl. The canonical retinoid cycle in rods (twilight vision), and CRAL/TRIO domain: BDZ90DRAFT_234753, BDZ90DRAFT_234138, BDZ90DRAFT_233538, BDZ90DRAFT_234459, BDZ90DRAFT_262091, BDZ90DRAFT_227702, BDZ90DRAFT_232259
Cis-stilbene-oxide hydrolase activity, and D-xylose 1-dehydrogenase (NADP+) activity: BDZ90DRAFT_234906, BDZ90DRAFT_278964, BDZ90DRAFT_219833, BDZ90DRAFT_225859, BDZ90DRAFT_258534, BDZ90DRAFT_11418
Mixed, incl. Alcohol dehydrogenase-like, N-terminal, and SUMOylation of transcription cofactors: BDZ90DRAFT_98921, BDZ90DRAFT_282145, BDZ90DRAFT_234760, BDZ90DRAFT_256575, BDZ90DRAFT_233932, BDZ90DRAFT_234286, BDZ90DRAFT_234506, BDZ90DRAFT_233909, BDZ90DRAFT_221906, BDZ90DRAFT_232815, BDZ90DRAFT_221922, BDZ90DRAFT_193152, BDZ90DRAFT_279916, BDZ90DRAFT_252989, BDZ90DRAFT_194910, BDZ90DRAFT_48995, BDZ90DRAFT_219847, BDZ90DRAFT_278843, BDZ90DRAFT_278884, BDZ90DRAFT_218004, BDZ90DRAFT_231110, BDZ90DRAFT_231092, BDZ90DRAFT_231599, BDZ90DRAFT_148640, BDZ90DRAFT_216877, BDZ90DRAFT_230038, BDZ90DRAFT_7514, BDZ90DRAFT_277944
Mixed, incl. Zinc-binding dehydrogenase, and Iron-type alcohol dehydrogenase-like: BDZ90DRAFT_98921, BDZ90DRAFT_282145, BDZ90DRAFT_234760, BDZ90DRAFT_256575, BDZ90DRAFT_233932, BDZ90DRAFT_234506, BDZ90DRAFT_233909, BDZ90DRAFT_232815, BDZ90DRAFT_221922, BDZ90DRAFT_279916, BDZ90DRAFT_252989, BDZ90DRAFT_219847, BDZ90DRAFT_278843, BDZ90DRAFT_278884, BDZ90DRAFT_218004, BDZ90DRAFT_231110, BDZ90DRAFT_231092, BDZ90DRAFT_231599, BDZ90DRAFT_148640, BDZ90DRAFT_277944
Mixed, incl. Alcohol dehydrogenase, zinc-type, conserved site, and Iron-type alcohol dehydrogenase-like: BDZ90DRAFT_234760, BDZ90DRAFT_256575, BDZ90DRAFT_233932, BDZ90DRAFT_234506, BDZ90DRAFT_233909, BDZ90DRAFT_232815, BDZ90DRAFT_279916, BDZ90DRAFT_252989, BDZ90DRAFT_219847, BDZ90DRAFT_278884, BDZ90DRAFT_218004, BDZ90DRAFT_231110, BDZ90DRAFT_231599
Sorbitol dehydrogenase-like, and Neurotransmitter clearance: BDZ90DRAFT_234760, BDZ90DRAFT_256575, BDZ90DRAFT_252989, BDZ90DRAFT_278884, BDZ90DRAFT_231110
Alcohol dehydrogenase (NAD+) activity, and Detoxification of nitrogen compound: BDZ90DRAFT_233932, BDZ90DRAFT_234506, BDZ90DRAFT_233909, BDZ90DRAFT_279916, BDZ90DRAFT_219847, BDZ90DRAFT_231599
Mixed, incl. Nem1-Spo7 phosphatase complex, and Dullard phosphatase domain, eukaryotic: BDZ90DRAFT_234286, BDZ90DRAFT_221906, BDZ90DRAFT_194910, BDZ90DRAFT_216877, BDZ90DRAFT_230038, BDZ90DRAFT_7514
Mixed, incl. Choline catabolism, and alpha-L-arabinofuranosidase activity: BDZ90DRAFT_94498, BDZ90DRAFT_234792, BDZ90DRAFT_234678, BDZ90DRAFT_48980, BDZ90DRAFT_233552, BDZ90DRAFT_64483, BDZ90DRAFT_281018, BDZ90DRAFT_51456, BDZ90DRAFT_66575, BDZ90DRAFT_262762, BDZ90DRAFT_75939, BDZ90DRAFT_260890, BDZ90DRAFT_227152, BDZ90DRAFT_232524, BDZ90DRAFT_280098, BDZ90DRAFT_231741, BDZ90DRAFT_259335, BDZ90DRAFT_233696, BDZ90DRAFT_181229, BDZ90DRAFT_233171, BDZ90DRAFT_258886, BDZ90DRAFT_258905, BDZ90DRAFT_218281, BDZ90DRAFT_226084, BDZ90DRAFT_231911, BDZ90DRAFT_216808, BDZ90DRAFT_230615, BDZ90DRAFT_257401, BDZ90DRAFT_231954, BDZ90DRAFT_231334, BDZ90DRAFT_230629, BDZ90DRAFT_230105, BDZ90DRAFT_212875, BDZ90DRAFT_245187, BDZ90DRAFT_272774, BDZ90DRAFT_13220
Mixed, incl. Synthesis of very long-chain fatty acyl-CoAs, and Fatty acid desaturase: BDZ90DRAFT_214552, BDZ90DRAFT_233986, BDZ90DRAFT_247011, BDZ90DRAFT_234368, BDZ90DRAFT_205538, BDZ90DRAFT_261145, BDZ90DRAFT_183724, BDZ90DRAFT_205983, BDZ90DRAFT_212851, BDZ90DRAFT_230979, BDZ90DRAFT_216225, BDZ90DRAFT_247649, BDZ90DRAFT_229129, BDZ90DRAFT_278540, BDZ90DRAFT_229670, BDZ90DRAFT_216950, BDZ90DRAFT_22286, BDZ90DRAFT_249616, BDZ90DRAFT_215337
Synthesis of very long-chain fatty acyl-CoAs, and Fatty acid desaturase: BDZ90DRAFT_233986, BDZ90DRAFT_247011, BDZ90DRAFT_234368, BDZ90DRAFT_205538, BDZ90DRAFT_183724, BDZ90DRAFT_216225, BDZ90DRAFT_247649, BDZ90DRAFT_216950, BDZ90DRAFT_22286, BDZ90DRAFT_215337
Mixed, incl. Choline catabolism, and alpha-L-arabinofuranosidase activity: BDZ90DRAFT_94498, BDZ90DRAFT_234792, BDZ90DRAFT_234678, BDZ90DRAFT_48980, BDZ90DRAFT_64483, BDZ90DRAFT_281018, BDZ90DRAFT_51456, BDZ90DRAFT_262762, BDZ90DRAFT_227152, BDZ90DRAFT_232524, BDZ90DRAFT_280098, BDZ90DRAFT_231741, BDZ90DRAFT_233696, BDZ90DRAFT_181229, BDZ90DRAFT_258905, BDZ90DRAFT_218281, BDZ90DRAFT_231911, BDZ90DRAFT_216808, BDZ90DRAFT_230615, BDZ90DRAFT_257401, BDZ90DRAFT_231954, BDZ90DRAFT_230629, BDZ90DRAFT_230105, BDZ90DRAFT_13220
Fatty acid metabolism, and 3-oxo-5-alpha-steroid 4-dehydrogenase: BDZ90DRAFT_234368, BDZ90DRAFT_205538, BDZ90DRAFT_216950, BDZ90DRAFT_22286, BDZ90DRAFT_215337
Mixed, incl. Choline catabolism, and alpha-L-arabinofuranosidase activity: BDZ90DRAFT_94498, BDZ90DRAFT_234792, BDZ90DRAFT_234678, BDZ90DRAFT_281018, BDZ90DRAFT_51456, BDZ90DRAFT_280098, BDZ90DRAFT_233696, BDZ90DRAFT_181229, BDZ90DRAFT_258905, BDZ90DRAFT_218281, BDZ90DRAFT_231911, BDZ90DRAFT_216808, BDZ90DRAFT_230615, BDZ90DRAFT_231954, BDZ90DRAFT_230629, BDZ90DRAFT_230105, BDZ90DRAFT_13220
Mixed, incl. GMC oxidoreductase, and Alpha-L-arabinofuranosidase C-terminus: BDZ90DRAFT_234678, BDZ90DRAFT_281018, BDZ90DRAFT_51456, BDZ90DRAFT_280098, BDZ90DRAFT_233696, BDZ90DRAFT_181229, BDZ90DRAFT_218281, BDZ90DRAFT_230615, BDZ90DRAFT_230629, BDZ90DRAFT_230105, BDZ90DRAFT_13220
Androgen biosynthesis, and Frag1/DRAM/Sfk1: BDZ90DRAFT_214552, BDZ90DRAFT_212851, BDZ90DRAFT_230979, BDZ90DRAFT_278540, BDZ90DRAFT_229670
Alpha-L-arabinofuranosidase C-terminus, and GMC oxidoreductase: BDZ90DRAFT_234678, BDZ90DRAFT_281018, BDZ90DRAFT_280098, BDZ90DRAFT_181229, BDZ90DRAFT_218281, BDZ90DRAFT_13220
Aldo/keto reductase family, and Oxidoreductase, N-terminal domain: BDZ90DRAFT_234971, BDZ90DRAFT_234355, BDZ90DRAFT_243933, BDZ90DRAFT_255682, BDZ90DRAFT_234242, BDZ90DRAFT_243347, BDZ90DRAFT_234383, BDZ90DRAFT_272118, BDZ90DRAFT_209647, BDZ90DRAFT_227938, BDZ90DRAFT_150685, BDZ90DRAFT_151280, BDZ90DRAFT_154754, BDZ90DRAFT_230660, BDZ90DRAFT_215522, BDZ90DRAFT_277109, BDZ90DRAFT_237527, BDZ90DRAFT_229700
Aldo/keto reductase family: BDZ90DRAFT_234971, BDZ90DRAFT_243933, BDZ90DRAFT_255682, BDZ90DRAFT_234242, BDZ90DRAFT_272118, BDZ90DRAFT_209647, BDZ90DRAFT_150685, BDZ90DRAFT_154754, BDZ90DRAFT_230660, BDZ90DRAFT_215522, BDZ90DRAFT_237527, BDZ90DRAFT_229700
Aldo/keto reductase, conserved site, and Alditol catabolic process: BDZ90DRAFT_243933, BDZ90DRAFT_255682, BDZ90DRAFT_234242, BDZ90DRAFT_150685, BDZ90DRAFT_215522, BDZ90DRAFT_229700
Mixed, incl. Photosynthesis, and Pentose and glucuronate interconversions: BDZ90DRAFT_235057, BDZ90DRAFT_234666, BDZ90DRAFT_128085, BDZ90DRAFT_88109, BDZ90DRAFT_234546, BDZ90DRAFT_210984, BDZ90DRAFT_235075, BDZ90DRAFT_223311, BDZ90DRAFT_233518, BDZ90DRAFT_53078, BDZ90DRAFT_233499, BDZ90DRAFT_267436, BDZ90DRAFT_275214, BDZ90DRAFT_233232, BDZ90DRAFT_232628, BDZ90DRAFT_260423, BDZ90DRAFT_232350, BDZ90DRAFT_260658, BDZ90DRAFT_232237, BDZ90DRAFT_259759, BDZ90DRAFT_260280, BDZ90DRAFT_232082, BDZ90DRAFT_231252, BDZ90DRAFT_220534, BDZ90DRAFT_232185, BDZ90DRAFT_231574, BDZ90DRAFT_278132, BDZ90DRAFT_129377, BDZ90DRAFT_231425, BDZ90DRAFT_133661, BDZ90DRAFT_231157, BDZ90DRAFT_231202, BDZ90DRAFT_230225, BDZ90DRAFT_214111, BDZ90DRAFT_273957, BDZ90DRAFT_116990, BDZ90DRAFT_273580, BDZ90DRAFT_257058, BDZ90DRAFT_236003, BDZ90DRAFT_229536, BDZ90DRAFT_257945, BDZ90DRAFT_230080, BDZ90DRAFT_257247
Mostly uncharacterized, incl. Pectin catabolic process, and Multifunctional anion exchangers: BDZ90DRAFT_234666, BDZ90DRAFT_88109, BDZ90DRAFT_210984, BDZ90DRAFT_235075, BDZ90DRAFT_233518, BDZ90DRAFT_53078, BDZ90DRAFT_233499, BDZ90DRAFT_267436, BDZ90DRAFT_233232, BDZ90DRAFT_260423, BDZ90DRAFT_232350, BDZ90DRAFT_260658, BDZ90DRAFT_259759, BDZ90DRAFT_260280, BDZ90DRAFT_232082, BDZ90DRAFT_231252, BDZ90DRAFT_220534, BDZ90DRAFT_232185, BDZ90DRAFT_231574, BDZ90DRAFT_278132, BDZ90DRAFT_129377, BDZ90DRAFT_133661, BDZ90DRAFT_231157, BDZ90DRAFT_230225, BDZ90DRAFT_214111, BDZ90DRAFT_116990, BDZ90DRAFT_273580, BDZ90DRAFT_257058, BDZ90DRAFT_236003, BDZ90DRAFT_257945, BDZ90DRAFT_257247
Mixed, incl. Multifunctional anion exchangers, and Acyltransferase family: BDZ90DRAFT_234666, BDZ90DRAFT_88109, BDZ90DRAFT_210984, BDZ90DRAFT_235075, BDZ90DRAFT_233518, BDZ90DRAFT_53078, BDZ90DRAFT_233499, BDZ90DRAFT_267436, BDZ90DRAFT_260423, BDZ90DRAFT_232350, BDZ90DRAFT_231574, BDZ90DRAFT_278132, BDZ90DRAFT_230225, BDZ90DRAFT_116990, BDZ90DRAFT_273580, BDZ90DRAFT_257058, BDZ90DRAFT_257945, BDZ90DRAFT_257247
Mixed, incl. Multifunctional anion exchangers, and Xylose isomerase-like superfamily: BDZ90DRAFT_234666, BDZ90DRAFT_233518, BDZ90DRAFT_260423, BDZ90DRAFT_231574, BDZ90DRAFT_230225, BDZ90DRAFT_116990, BDZ90DRAFT_273580, BDZ90DRAFT_257058, BDZ90DRAFT_257945, BDZ90DRAFT_257247
STAS domain, and Redoxin: BDZ90DRAFT_234666, BDZ90DRAFT_231574, BDZ90DRAFT_116990, BDZ90DRAFT_273580, BDZ90DRAFT_257058
